Pathway: Ribosome - Staphylococcus saprophyticus
KEGG pathway ssp03010
Organism: Staphylococcus saprophyticus (Prokaryotes > Bacteria > Bacilli > Staphylococcus)
Genes are placed on KEGG's reference pathway by orthology. The organism may not use every step.
Class: Genetic Information Processing > Translation

Genes:
SSP16SrRNA01: 16S ribosomal RNA [K01977]
SSP16SrRNA02: 16S ribosomal RNA [K01977]
SSP16SrRNA03: 16S ribosomal RNA [K01977]
SSP16SrRNA04: 16S ribosomal RNA [K01977]
SSP16SrRNA05: 16S ribosomal RNA [K01977]
SSP16SrRNA06: 16S ribosomal RNA [K01977]
SSP23SrRNA01: 23S ribosomal RNA [K01980]
SSP23SrRNA02: 23S ribosomal RNA [K01980]
SSP23SrRNA03: 23S ribosomal RNA [K01980]
SSP23SrRNA04: 23S ribosomal RNA [K01980]
SSP23SrRNA05: 23S ribosomal RNA [K01980]
SSP23SrRNA06: 23S ribosomal RNA [K01980]
SSP5SrRNA01: 5S ribosomal RNA [K01985]
SSP5SrRNA02: 5S ribosomal RNA [K01985]
SSP5SrRNA03: 5S ribosomal RNA [K01985]
SSP5SrRNA04: 5S ribosomal RNA [K01985]
SSP5SrRNA05: 5S ribosomal RNA [K01985]
SSP5SrRNA06: 5S ribosomal RNA [K01985]
SSP5SrRNA07: 5S ribosomal RNA [K01985]
SSP5SrRNA08: 5S ribosomal RNA [K01985]
SSP1270: 30S ribosomal protein S1 [K02945]
SSP1512: 30S ribosomal protein S2 [K02967]
SSP0669: 30S ribosomal protein S3 [K02982]
SSP1044: 30S ribosomal protein S4 [K02986]
SSP0680: 30S ribosomal protein S5 [K02988]
SSP2373: 30S ribosomal protein S6 [K02990]
SSP2209: 30S ribosomal protein S7 [K02992]
SSP0677: 30S ribosomal protein S8 [K02994]
SSP0696: 30S ribosomal protein S9 [K02996]
SSP0662: 30S ribosomal protein S10 [K02946]
SSP0688: 30S ribosomal protein S11 [K02948]
SSP2210: 30S ribosomal protein S12 [K02950]
SSP0687: 30S ribosomal protein S13 [K02952]
SSP0676: 30S ribosomal protein S14 [K02954]
SSP1421: 30S ribosomal protein S14-2 [K02954]
SSP1492: 30S ribosomal protein S15 [K02956]
SSP1529: 30S ribosomal protein S16 [K02959]
SSP0672: 30S ribosomal protein S17 [K02961]
SSP2371: 30S ribosomal protein S18 [K02963]
SSP0667: 30S ribosomal protein S19 [K02965]
SSP1172: 30S ribosomal protein S20 [K02968]
SSP1181: 30S ribosomal protein S21 [K02970]
SSP2217: 50S ribosomal protein L1 [K02863]
SSP0666: 50S ribosomal protein L2 [K02886]
SSP0663: 50S ribosomal protein L3 [K02906]
SSP0664: 50S ribosomal protein L4 [K02926]
SSP0675: 50S ribosomal protein L5 [K02931]
SSP0678: 50S ribosomal protein L6 [K02933]
SSP2211: putative ribosomal protein HS6-type [K07590]
SSP0015: 50S ribosomal protein L9 [K02939]
SSP2216: 50S ribosomal protein L10 [K02864]
SSP2218: 50S ribosomal protein L11 [K02867]
SSP2215: 50S ribosomal protein L7 L12 [K02935]
SSP0695: 50S ribosomal protein L13 [K02871]
SSP0673: 50S ribosomal protein L14 [K02874]
SSP0682: 50S ribosomal protein L15 [K02876]
SSP0670: 50S ribosomal protein L16 [K02878]
SSP0690: 50S ribosomal protein L17 [K02879]
SSP0679: 50S ribosomal protein L18 [K02881]
SSP1526: 50S ribosomal protein L19 [K02884]
SSP1086: 50S ribosomal protein L20 [K02887]
SSP1112: 50S ribosomal protein L21 [K02888]
SSP0668: 50S ribosomal protein L22 [K02890]
SSP0665: 50S ribosomal protein L23 [K02892]
SSP0674: 50S ribosomal protein L24 [K02895]
SSP2255: 50S ribosomal protein L25 [K02897]
SSP1114: 50S ribosomal protein L27 [K02899]
SSP1548: 50S ribosomal protein L28 [K02902]
SSP0671: 50S ribosomal protein L29 [K02904]
SSP0681: 50S ribosomal protein L30 [K02907]
SSP0764: 50S ribosomal protein L31 [K02909]
SSP1660: 50S ribosomal protein L32 [K02911]
SSP1205: 50S ribosomal protein L33 type 2 [K02913]
SSP1422: 50S ribosomal protein L33 [K02913]
SSP2221: 50S ribosomal protein L33 type 3 [K02913]
SSP2446: 50S ribosomal protein L34 [K02914]
SSP1085: 50S ribosomal protein L35 [K02916]
SSP0686: 50S ribosomal protein L36 [K02919]
